Organism: Buttiauxella brennerae ATCC 51605. Proteins placed by automatic annotation (unreviewed entries).

Sub-pathway: iminoaspartate from L-aspartate (oxidase route)
Step 1 of 1: L-aspartate oxidase (EC 1.4.3.16). Genes: M975_2796 (A0A1B7IME6)
  L-aspartate + O2 = iminosuccinate + H2O2 [RHEA:25876]

Sub-pathway: nicotinate D-ribonucleotide from nicotinate
Step 1 of 1: nicotinate phosphoribosyltransferase (EC 6.3.4.21). Genes: pncB (M975_0834, A0A1B7IWE9)
  5-phospho-alpha-D-ribose 1-diphosphate + nicotinate + ATP + H2O = nicotinate beta-D-ribonucleotide + ADP + phosphate + diphosphate [RHEA:36163]

Sub-pathway: deamido-NAD(+) from nicotinate D-ribonucleotide
Step 1 of 1: nicotinate-nucleotide adenylyltransferase (EC 2.7.7.18). Genes: nadD (M975_0585, A0A1B7IVQ8)
  nicotinate beta-D-ribonucleotide + ATP + H(+) = deamido-NAD(+) + diphosphate [RHEA:22860]

Sub-pathway: NAD(+) from deamido-NAD(+) (ammonia route)
Step 1 of 1: NAD(+) synthase (EC 6.3.1.5). Genes: nadE (M975_1125, A0A1B7IS71)
  deamido-NAD(+) + NH4(+) + ATP = AMP + diphosphate + NAD(+) + H(+) [RHEA:21188]

Sub-pathway: quinolinate from iminoaspartate
Step 1 of 1: quinolinate synthase (EC 2.5.1.72). Genes: nadA (M975_2470, A0A1B7INA4)
  iminosuccinate + dihydroxyacetone phosphate = quinolinate + phosphate + 2 H2O + H(+) [RHEA:25888]

Not placed at a step:
Other members. Genes: M975_0156 (A0A1B7IWT5)

Pathway: NAD(+) biosynthesis (cofactor biosynthesis) in Buttiauxella brennerae ATCC 51605.
